Organism: Vibrio caribbeanicus ATCC BAA-2122. Proteins placed by automatic annotation (unreviewed entries).

Sub-pathway: CDP-diacylglycerol from sn-glycerol 3-phosphate
Step 1 of 3: glycerol-3-phosphate 1-O-acyltransferase (EC 2.3.1.15). Genes: plsB (VIBC2010_04369, E3BN95)
  sn-glycerol 3-phosphate + an acyl-CoA = a 1-acyl-sn-glycero-3-phosphate + CoA [RHEA:15325]
Step 2 of 3: 1-acylglycerol-3-phosphate O-acyltransferase (EC 2.3.1.51). Genes: VIBC2010_12724 (E3BG86), VIBC2010_11121 (E3BN10)
  a 1-acyl-sn-glycero-3-phosphate + an acyl-CoA = a 1,2-diacyl-sn-glycero-3-phosphate + CoA [RHEA:19709]
Step 3 of 3: phosphatidate cytidylyltransferase (EC 2.7.7.41). Genes: VIBC2010_14469 (E3BLL3)
  a 1,2-diacyl-sn-glycero-3-phosphate + CTP + H(+) = a CDP-1,2-diacyl-sn-glycerol + diphosphate [RHEA:16229]

Pathway: CDP-diacylglycerol biosynthesis (phospholipid metabolism) in Vibrio caribbeanicus ATCC BAA-2122.
